Organism: Rattus norvegicus (translated from human by orthology)

Regulation collected from pathway and interaction resources:
1. Trim28 (Transcription intermediary factor 1-beta) regulates transcription of [this gene product] [PAZAR; PMID 17542650]
2. Binding partners, no direction known: Map3k10 [HINT, SPIKE; PMID 32707033, 20936779]; Ywhab [HINT, IntAct; PMID 17353931, 24255178, 32707033, 33961781, 35271311, 36931259]

Target: Map3k21
Identifier: D4A454